L-phenylalanine degradation in Photobacterium marinum

Class: Amino-acid degradation. Proteins placed by automatic annotation (unreviewed entries).

Sub-pathway: acetoacetate and fumarate from L-phenylalanine
Step 1 of 6: phenylalanine 4-monooxygenase (EC 1.14.16.1). Genes: C942_04709 (L8JDV3)
  (6R)-L-erythro-5,6,7,8-tetrahydrobiopterin + L-phenylalanine + O2 = (4aS,6R)-4a-hydroxy-L-erythro-5,6,7,8-tetrahydrobiopterin + L-tyrosine [RHEA:20273]
